# Chromatin organisation > nucleosome remodeling > ISWI chromatin remodeling complexes > ISWI-CDM complex

Organism: Oryza sativa Kitaake
Source: MapMan bin assignment (PLAZA 5.0)

Chromatin organisation > nucleosome remodeling > ISWI chromatin remodeling complexes > ISWI-CDM complex > component DDP (2):
OsKitaake07g260800, OsKitaake11g032000

Chromatin organisation > nucleosome remodeling > ISWI chromatin remodeling complexes > ISWI-CDM complex > component MSI3 (1):
OsKitaake09g181500

Identifier: 12.4.2.2
Parent bin: Chromatin organisation > nucleosome remodeling > ISWI chromatin remodeling complexes
Child terms with annotated genes: Chromatin organisation > nucleosome remodeling > ISWI chromatin remodeling complexes > ISWI-CDM complex > component DDP (2); Chromatin organisation > nucleosome remodeling > ISWI chromatin remodeling complexes > ISWI-CDM complex > component MSI3 (1)
